Pathway: TGF-beta signaling pathway - Gracilinanus agilis (agile gracile opossum)
KEGG pathway gas04350
Organism: Gracilinanus agilis (agile gracile opossum) (Eukaryotes > Animals > Mammals > Didelphimorphia)
Genes are placed on KEGG's reference pathway by orthology. The organism may not use every step.
Class: Environmental Information Processing > Signal transduction

The transforming growth factor-beta (TGF-beta) family members, which include TGF-betas, activins and bone morphogenetic proteins (BMPs), are structurally related secreted cytokines found in species ranging from worms and insects to mammals. A wide spectrum of cellular functions such as proliferation, apoptosis, differentiation and migration are regulated by TGF-beta family members. TGF-beta family member binds to the Type II receptor and recruits Type I, whereby Type II receptor phosphorylates and activates Type I. The Type I receptor, in turn, phosphorylates receptor-activated Smads ( R-Smads: Smad1, Smad2, Smad3, Smad5, and Smad8). Once phosphorylated, R-Smads associate with the co-mediator Smad, Smad4, and the heteromeric complex then translocates into the nucleus. In the nucleus, Smad complexes activate specific genes through cooperative interactions with other DNA-binding and coactivator (or co-repressor) proteins.

## Interactions and regulation (reference wiring, genes placed by orthology)
Key: -> activation, -| inhibition, => induced expression, =| repressed expression, --- binding, -+- dissociation, ..> indirect effect, -/- lost interaction, ... state change.
BMP2 group (BMP2, BMP4, BMP6, 123234308 [BMP2]) -> BMPR1A/BMPR1B
BMPR1A/BMPR1B -> SMAD1 group (SMAD1, SMAD5, SMAD9, 123245378 [SMAD5]) (phosphorylation)
BMPR1A/BMPR1B --- BMPR2/ACVR2A; the complex of HJV + NEO1
INHBB -> BMPR1A/BMPR1B
the complex of SMAD4/123253784 [SMAD4]/123254358 [SMAD4] + SMAD1 group => HAMP
Fe3+ -> TFRC
TFRC -> the complex of TFR2 + HFE
the complex of TFR2 + HFE --- HJV
NEO1 --- HJV
RGMA/RGMB --- BMPR1A/BMPR1B
SMAD1 group -> SMAD4/123253784 [SMAD4]/123254358 [SMAD4]
HFE --- TFR2
GREM1/GREM2 -| BMP4 group (BMP2, BMP4, BMP5, BMP6, BMP7, BMP8A, GDF5, GDF6, AMH, 123234308 [BMP2])
BMP4 group -> BMPR2/AMHR2
NBL1 -| BMP4 group
123255348 [CHRD] -| BMP4 group
BMP2/BMP4/123234308 [BMP2] -> BMPR1A/BMPR1B
NOG -| BMP4 group
BAMBI -| BMPR1A/BMPR1B
the complex of SMAD4/123253784 [SMAD4]/123254358 [SMAD4] + SMAD1 group => ID1 group (ID1, ID2, ID3, ID4)
MAPK3/MAPK1 -| SMAD1 group; SMAD2/SMAD3
SMAD2/SMAD3 -> SMAD4/123253784 [SMAD4]/123254358 [SMAD4]
TMEM53 -| SMAD1 group
LEMD3 -| SMAD1 group; SMAD2/SMAD3
THBS1 -| LTBP1
LTBP1 -| TGFB1/TGFB2/TGFB3
TGFB1/TGFB2/TGFB3 -> TGFBR2
TGFBR2 -> RHOA/123237869 [RHOA]; PPP2R1A group (PPP2R1A, PPP2R1B, PPP2CA, PPP2CB, 123252361 [PPP2C])
PPP2R1A group -> RPS6KB1/RPS6KB2 (dephosphorylation)
RHOA/123237869 [RHOA] -> ROCK1/123251954 [ROCK1]/123252087 [ROCK1]
DCN -| TGFB1/TGFB2/TGFB3
IFNG -> SMAD6/SMAD7 (indirect effect)
SMAD6/SMAD7 -| SMAD2/SMAD3; SMAD1 group
SMAD6/SMAD7 --- SMURF2/SMURF1
SMURF2/SMURF1 -| the complex of TGFBR2 + TGFBR1
TNF -> SMAD6/SMAD7 (indirect effect)
BAMBI -| TGFBR1
TGFBR1 -> SMAD2/SMAD3 (phosphorylation)
ZFYVE16/ZFYVE9 -+- SMAD2/SMAD3
the complex of SMAD4/123253784 [SMAD4]/123254358 [SMAD4] + SMAD2/SMAD3 -> the complex of TFDP1 + E2F4/E2F5 + RBL1
the complex of TFDP1 + E2F4/E2F5 + RBL1 =| MYC
MYC -| 123231247 [CDKN2B]/123231248 [CDKN2B]
the complex of SKP1/123251960 [SKP1] + CUL1 + RBX1 -| SMAD2/SMAD3
SKI --- the complex of NCOR1 + SKIL + HDAC1/HDAC2/123256336 [HDAC1_2] + SIN3A
the complex of SKI + NCOR1 + SKIL + HDAC1/HDAC2/123256336 [HDAC1_2] + SIN3A -| SMAD4/123253784 [SMAD4]/123254358 [SMAD4]
FMOD -| TGFB1/TGFB2/TGFB3
EMP3 --- TGFBR2
LRRC32/NRROS/123253712 [LRRC32] -> TGFB1/TGFB2/TGFB3 (binding/association)
TGIF1/TGIF2 -| SMAD2/SMAD3
the complex of SP1 + CREBBP/EP300 => 123231247 [CDKN2B]/123231248 [CDKN2B]
FST -| INHBA group (INHBA, INHBB, INHBC, INHBE)
INHBA group -> ACVR2A/ACVR2B
INHBA group -| TGFB1/TGFB2/TGFB3; NODAL
NODAL -> ACVR2A/ACVR2B
123243587 [LEFTY] -| TGFB1/TGFB2/TGFB3; NODAL
123240843 [IGSF1] -| ACVR1B
ACVR1B -> SMAD2/SMAD3 (phosphorylation)
BAMBI -| ACVR1B
ACVR1B/ACVR1C -> SMAD2/SMAD3 (phosphorylation)
the complex of SMAD4/123253784 [SMAD4]/123254358 [SMAD4] + SMAD2/SMAD3 => PITX2

## Genes
MAPK3 (123230857): mitogen-activated protein kinase 3 [K04371; EC 2.7.11.24]
TGFBR1 (123231024): TGF-beta receptor type-1 [K04674; EC 2.7.11.30]
123231247: cyclin-dependent kinase inhibitor 2B [K04685]
123231248: cyclin-dependent kinase inhibitor 2B [K04685]
RGMB (123231381): repulsive guidance molecule B isoform X1 [K06847]
CREBBP (123231726): CREB-binding protein [K04498; EC 2.3.1.48]
TGIF1 (123231757): homeobox protein TGIF1 [K19383]
ID4 (123231825): DNA-binding protein inhibitor ID-4 [K17695]
GDF6 (123231898): growth/differentiation factor 6 [K20012]
BMP7 (123233560): bone morphogenetic protein 7 [K16621]
FBN1 (123234107): fibrillin-1 [K06825]
RGMA (123234204): repulsive guidance molecule A [K23096]
123234308: bone morphogenetic protein 2-like [K21283]
NEO1 (123234357): neogenin [K06766]
BMPR1A (123234379): bone morphogenetic protein receptor type-1A [K04673; EC 2.7.11.30]
E2F4 (123234651): transcription factor E2F4 isoform X1 [K04682]
BMP2 (123234746): bone morphogenetic protein 2 [K21283]
ID2 (123234940): DNA-binding protein inhibitor ID-2 [K17693]
ID1 (123235417): DNA-binding protein inhibitor ID-1 [K04680]
SKP1 (123235711): S-phase kinase-associated protein 1 [K03094]
SMAD5 (123235744): mothers against decapentaplegic homolog 5 isoform X1 [K16790]
BMP4 (123235751): bone morphogenetic protein 4 [K04662]
TGFB3 (123235863): transforming growth factor beta-3 proprotein [K13377]
GREM1 (123235983): gremlin-1 isoform X1 [K23318]
SIN3A (123236435): paired amphipathic helix protein Sin3a [K11644]
NODAL (123236506): nodal homolog [K04666]
ZFYVE16 (123236581): zinc finger FYVE domain-containing protein 16 [K04679]
LTBP1 (123237051): latent-transforming growth factor beta-binding protein 1 isoform X1 [K19559]
RBL1 (123237411): retinoblastoma-like protein 1 [K04681]
TGIF2 (123237427): homeobox protein TGIF2 [K19553]
PPP2CA (123237637): serine/threonine-protein phosphatase 2A catalytic subunit alpha isoform [K04382; EC 3.1.3.16]
SMAD4 (123237642): mothers against decapentaplegic homolog 4 [K04501]
SMAD7 (123237705): mothers against decapentaplegic homolog 7 isoform X1 [K19631]
SMAD2 (123237729): mothers against decapentaplegic homolog 2 [K04500]
123237869: transforming protein RhoA-like isoform X1 [K04513]
THBS1 (123237918): thrombospondin-1 [K16857]
THSD4 (123238024): thrombospondin type-1 domain-containing protein 4 [K23377]
SMAD3 (123238038): mothers against decapentaplegic homolog 3 isoform X1 [K23605]
SMAD6 (123238039): mothers against decapentaplegic homolog 6 [K04677]
E2F5 (123238314): transcription factor E2F5 [K04682]
LRRC32 (123238783): transforming growth factor beta activator LRRC32 [K26316]
SMAD9 (123238845): mothers against decapentaplegic homolog 9 isoform X1 [K16791]
INHBB (123239364): inhibin beta B chain [K22687]
ROCK1 (123239370): rho-associated protein kinase 1 [K04514; EC 2.7.11.39]
NRROS (123239438): transforming growth factor beta activator LRRC33 [K26317]
EMP3 (123239919): epithelial membrane protein 3 [K26257]
SKIL (123240302): ski-like protein [K18499]
BMP6 (123240342): bone morphogenetic protein 6 [K16620]
HDAC1 (123240434): histone deacetylase 1 [K06067; EC 3.5.1.98]
PPP2R1A (123240795): serine/threonine-protein phosphatase 2A 65 kDa regulatory subunit A alpha isoform [K03456]
123240843: immunoglobulin superfamily member 1 [K26168]
SKI (123240933): ski oncogene [K26503]
MYC (123241543): myc proto-oncogene protein [K04377]
PPP2R1B (123241835): serine/threonine-protein phosphatase 2A 65 kDa regulatory subunit A beta isoform [K03456]
ACVR1C (123242250): activin receptor type-1C isoform X1 [K13568; EC 2.7.11.30]
ACVR2A (123242271): activin receptor type-2A [K04670; EC 2.7.11.30]
TFRC (123242337): transferrin receptor protein 1 [K06503]
TFDP1 (123242608): transcription factor Dp-1 isoform X1 [K04683]
BMPR2 (123242702): bone morphogenetic protein receptor type-2 [K04671; EC 2.7.11.30]
ACVR2B (123242809): activin receptor type-2B [K13596; EC 2.7.11.30]
HAMP (123243020): hepcidin [K23106]
NBL1 (123243117): neuroblastoma suppressor of tumorigenicity 1 [K19558]
ID3 (123243140): DNA-binding protein inhibitor ID-3 [K17694]
BMP8A (123243249): bone morphogenetic protein 8A [K16622]
123243587: left-right determination factor 2-like [K04668]
AMH (123243849): muellerian-inhibiting factor [K04665]
FMOD (123243924): fibromodulin [K08121]
HJV (123244235): hemojuvelin isoform X1 [K23100]
NCOR1 (123244498): nuclear receptor corepressor 1 [K04650]
TFR2 (123244843): transferrin receptor protein 2 [K23910]
TNF (123245100): tumor necrosis factor [K03156]
123245378: mothers against decapentaplegic homolog 5 [K16790]
GREM2 (123245533): gremlin-2 [K23318]
MAPK1 (123245714): mitogen-activated protein kinase 1 isoform X1 [K04371; EC 2.7.11.24]
ZFYVE9 (123245809): zinc finger FYVE domain-containing protein 9 [K04679]
RPS6KB1 (123245982): ribosomal protein S6 kinase beta-1 isoform X1 [K04688; EC 2.7.11.1]
SMURF2 (123246232): E3 ubiquitin-protein ligase SMURF2 [K04678; EC 2.3.2.26]
HFE (123246290): hereditary hemochromatosis protein [K26535]
INHBA (123246498): inhibin beta A chain [K04667]
BMP5 (123247109): bone morphogenetic protein 5 isoform X1 [K04663]
HDAC2 (123247757): histone deacetylase 2 [K06067; EC 3.5.1.98]
TGFB2 (123247856): transforming growth factor beta-2 proprotein [K13376]
TMEM53 (123247923): transmembrane protein 53 isoform X1 [K28359]
INHBC (123248635): inhibin beta C chain [K22688]
ACVR1B (123248649): activin receptor type-1B [K13567; EC 2.7.11.30]
DCN (123248986): decorin [K04660]
BAMBI (123249047): BMP and activin membrane-bound inhibitor homolog [K10162]
RHOA (123249464): transforming protein RhoA [K04513]
SMURF1 (123249621): E3 ubiquitin-protein ligase SMURF1 [K04678; EC 2.3.2.26]
LEMD3 (123249659): inner nuclear membrane protein Man1 isoform X1 [K19410]
CUL1 (123249675): cullin-1 [K03347]
TGFBR2 (123249688): TGF-beta receptor type-2 [K04388; EC 2.7.11.30]
IFNG (123250180): interferon gamma [K04687]
AMHR2 (123250221): anti-Muellerian hormone type-2 receptor [K04672; EC 2.7.11.30]
EP300 (123250301): histone acetyltransferase p300 [K04498; EC 2.3.1.48]
SP1 (123250447): transcription factor Sp1 [K04684]
RBX1 (123250747): E3 ubiquitin-protein ligase RBX1 [K03868; EC 2.3.2.32]
PPP2CB (123251011): serine/threonine-protein phosphatase 2A catalytic subunit beta isoform [K04382; EC 3.1.3.16]
PITX2 (123251607): pituitary homeobox 2 [K04686]
FST (123251850): follistatin [K04661]
123251954: rho-associated protein kinase 1-like [K04514; EC 2.7.11.39]
123251960: S-phase kinase-associated protein 1 [K03094]
123252087: rho-associated protein kinase 1-like [K04514; EC 2.7.11.39]
123252361: serine/threonine-protein phosphatase 2A catalytic subunit alpha isoform-like [K04382; EC 3.1.3.16]
RPS6KB2 (123252917): ribosomal protein S6 kinase beta-2 [K04688; EC 2.7.11.1]
SMAD1 (123252994): mothers against decapentaplegic homolog 1 isoform X1 [K04676]
BMPR1B (123253139): bone morphogenetic protein receptor type-1B [K13578; EC 2.7.11.30]
123253712: transforming growth factor beta activator LRRC32 [K26316]
123253784: mothers against decapentaplegic homolog 4 [K04501]
INHBE (123254166): inhibin beta E chain [K22689]
123254358: mothers against decapentaplegic homolog 4 [K04501]
123255348: chordin [K04657]
NOG (123255477): noggin [K04658]
TGFB1 (123256028): transforming growth factor beta-1 proprotein [K13375]
123256336: LOW QUALITY PROTEIN: histone deacetylase 1-like [K06067; EC 3.5.1.98]
GDF5 (123256692): growth/differentiation factor 5 [K04664]

## Compounds on the reference map, across all species
Fe3+

## Related pathways
MAPK signaling pathway; Cell cycle; Ubiquitin mediated proteolysis; Apoptosis
